Amino acid metabolism > biosynthesis > shikimate family > shikimate pathway > 3-deoxy-D-arabino-heptulosonate 7-phosphate (DAHP) synthase
Chondrus crispus, MapMan bin assignment (Mercator4 X4, Ensembl Plants 39)

Identifier: 4.1.5.1.1
Parent bin: Amino acid metabolism > biosynthesis > shikimate family > shikimate pathway

Genes assigned to this bin (3):
- CHC_T00006973001 (hypothetical protein)
- CHC_T00009382001 (3-deoxy-7-phosphoheptulonate synthase)
- CHC_T00009474001 (3-deoxy-7-phosphoheptulonate synthase)
